Pathway: Cysteine and methionine metabolism - Marisediminicola antarctica
KEGG pathway mant00270
Organism: Marisediminicola antarctica (Prokaryotes > Bacteria > Actinomycetota > Marisediminicola)
Derived from the reference map by orthology, which does not show that the pathway is active here.
Class: Metabolism > Amino acid metabolism

Methionine biosynthesis, aspartate => homoserine => methionine (module M00017, partly present)
1) L-Aspartate => 4-Phospho-L-aspartate. ATP + L-Aspartate <=> ADP + 4-Phospho-L-aspartate (R00480, EC 2.7.2.4). Catalysed by aspartate kinase: BHD05_00465.
2) 4-Phospho-L-aspartate => L-Aspartate 4-semialdehyde. L-Aspartate 4-semialdehyde + Orthophosphate + NADP+ <=> 4-Phospho-L-aspartate + NADPH + H+ (R02291, EC 1.2.1.11). Catalysed by aspartate-semialdehyde dehydrogenase: BHD05_00460.
3) L-Aspartate 4-semialdehyde <=> L-Homoserine. L-Homoserine + NAD+ <=> L-Aspartate 4-semialdehyde + NADH + H+ (R01773, EC 1.1.1.3). Catalysed by homoserine dehydrogenase: BHD05_08300. Alternatively: L-Homoserine + NADP+ <=> L-Aspartate 4-semialdehyde + NADPH + H+ (R01775, EC 1.1.1.3). Catalysed by homoserine dehydrogenase: BHD05_08300.
4) L-Homoserine <=> O-Succinyl-L-homoserine. Succinyl-CoA + L-Homoserine <=> CoA + O-Succinyl-L-homoserine (R01777, EC 2.3.1.46). Catalysed by homoserine O-acetyltransferase/O-succinyltransferase: BHD05_07630.
5) O-Succinyl-L-homoserine => L-Cystathionine. O-Succinyl-L-homoserine + L-Cysteine <=> L-Cystathionine + Succinate (R03260, EC 2.5.1.48). Catalysed by cystathionine gamma-synthase: BHD05_00605.
6) From the product of step 3: L-Homoserine => O-Phospho-L-homoserine. ATP + L-Homoserine <=> ADP + O-Phospho-L-homoserine (R01771, EC 2.7.1.39). Catalysed by homoserine kinase: BHD05_08310.
7) O-Phospho-L-homoserine => L-Cystathionine. Reaction R13363. No gene is listed for this step.
8) L-Cystathionine => L-Homocysteine. L-Cystathionine + H2O <=> L-Homocysteine + Ammonia + Pyruvate (R01286, EC 4.4.1.13). Catalysed by cysteine-S-conjugate beta-lyase: BHD05_04930.
9) L-Homocysteine => L-Methionine. Reaction R00946 or R04405. No gene is listed for this step.

Methionine degradation (module M00035, partly present)
1) L-Methionine => S-Adenosyl-L-methionine. Orthophosphate + Diphosphate + S-Adenosyl-L-methionine <=> ATP + L-Methionine + H2O (R00177, EC 2.5.1.6). Catalysed by S-adenosylmethionine synthetase: BHD05_10465.
2) S-Adenosyl-L-methionine => S-Adenosyl-L-homocysteine. Reaction R04858. No gene is listed for this step.
3) S-Adenosyl-L-homocysteine => L-Homocysteine. S-Adenosyl-L-homocysteine + H2O <=> Adenosine + L-Homocysteine (R00192, EC 3.13.2.1). Catalysed by adenosylhomocysteinase: BHD05_00115, BHD05_15300.
4) L-Serine + L-Homocysteine => L-Cystathionine. L-Serine + L-Homocysteine <=> L-Cystathionine + H2O (R01290, EC 4.2.1.22). Catalysed by cystathionine beta-synthase: BHD05_00610.

Further reactions
5'-Methylthioadenosine => S-Methyl-5-thio-D-ribose 1-phosphate. 5'-Methylthioadenosine + Orthophosphate <=> Adenine + S-Methyl-5-thio-D-ribose 1-phosphate (R01402, EC 2.4.2.28). Catalysed by 5'-methylthioadenosine phosphorylase: BHD05_06210.
L-Serine <=> O-Acetyl-L-serine. L-Serine + Acetyl-CoA <=> O-Acetyl-L-serine + CoA (R00586, EC 2.3.1.30). Catalysed by serine O-acetyltransferase: BHD05_03370.
Methanethiol => L-Methionine. O-Acetyl-L-homoserine + Methanethiol <=> L-Methionine + Acetate (R00651, EC 2.5.1.49). Catalysed by O-acetylhomoserine (thiol)-lyase: BHD05_06045, BHD05_07635.
L-Homoserine => O-Acetyl-L-homoserine. Acetyl-CoA + L-Homoserine <=> CoA + O-Acetyl-L-homoserine (R01776, EC 2.3.1.31). Catalysed by homoserine O-acetyltransferase/O-succinyltransferase: BHD05_07630.
O-Acetyl-L-homoserine => L-Homocysteine. O-Acetyl-L-homoserine + Hydrogen sulfide <=> L-Homocysteine + Acetate (R01287, EC 2.5.1.49). Catalysed by O-acetylhomoserine (thiol)-lyase: BHD05_06045, BHD05_07635.
O-Acetyl-L-homoserine => L-Homocysteine. O-Acetyl-L-homoserine + Thiosulfate + Thioredoxin + H+ <=> L-Homocysteine + Sulfite + Thioredoxin disulfide + Acetate (R02026). Catalysed by cystathionine gamma-synthase: BHD05_00605; O-acetylhomoserine (thiol)-lyase: BHD05_06045, BHD05_07635.
O-Acetyl-L-homoserine => L-Cystathionine. O-Acetyl-L-homoserine + L-Cysteine <=> L-Cystathionine + Acetate (R03217, EC 2.5.1.48). Catalysed by cystathionine gamma-synthase: BHD05_00605.
O-Succinyl-L-homoserine => 2-Oxobutanoate. O-Succinyl-L-homoserine + H2O <=> 2-Oxobutanoate + Succinate + Ammonia (R00999, EC 2.5.1.48). Catalysed by cystathionine gamma-synthase: BHD05_00605.
2-Oxobutanoate <=> (S)-2-Aminobutanoate. (S)-2-Aminobutanoate + 2-Oxoglutarate <=> 2-Oxobutanoate + L-Glutamate (R10991, EC 2.6.1.42). Catalysed by branched-chain amino acid aminotransferase: BHD05_14970.
O-Succinyl-L-homoserine => L-Homocysteine. O-Succinyl-L-homoserine + Hydrogen sulfide <=> L-Homocysteine + Succinate (R01288, EC 2.5.1.48). Catalysed by cystathionine gamma-synthase: BHD05_00605.
L-Cysteine <=> Pyruvate. L-Cysteine + H2O <=> Hydrogen sulfide + Pyruvate + Ammonia (R00782, EC 4.4.1.13). Catalysed by cysteine-S-conjugate beta-lyase: BHD05_04930.
3-Sulfino-L-alanine => 3-Sulfinylpyruvate. 3-Sulfino-L-alanine + 2-Oxoglutarate <=> 3-Sulfinylpyruvate + L-Glutamate (R02619, EC 2.6.1.1). Catalysed by aspartate aminotransferase: BHD05_00730.
Mercaptopyruvate => 3-Mercaptolactate. 3-Mercaptolactate + NAD+ <=> Mercaptopyruvate + NADH + H+ (R03104, EC 1.1.1.27). Catalysed by L-lactate dehydrogenase: BHD05_03200.
Mercaptopyruvate => Pyruvate. Mercaptopyruvate + Thioredoxin <=> Hydrogen sulfide + Pyruvate + Thioredoxin disulfide (R03105, EC 2.8.1.2). Catalysed by thiosulfate/3-mercaptopyruvate sulfurtransferase: BHD05_10140, BHD05_13875.
L-Cysteine <=> Mercaptopyruvate. L-Cysteine + 2-Oxoglutarate <=> Mercaptopyruvate + Glutamate (R00896, EC 2.6.1.1). Catalysed by aspartate aminotransferase: BHD05_00730.
L-Cysteate <=> 3-Sulfopyruvate. L-Cysteate + 2-Oxoglutarate <=> 3-Sulfopyruvate + L-Glutamate (R02433, EC 2.6.1.1). Catalysed by aspartate aminotransferase: BHD05_00730.
L-Cystine => Thiocysteine. L-Cystine + H2O <=> Pyruvate + Ammonia + Thiocysteine (R02408, EC 4.4.1.13). Catalysed by cysteine-S-conjugate beta-lyase: BHD05_04930.
L-Serine => Dehydroalanine. L-Serine <=> Dehydroalanine + H2O (R00590, EC 4.3.1.17). Catalysed by L-serine dehydratase: BHD05_05070.
O-Phospho-L-serine <=> 3-Phosphonooxypyruvate. O-Phospho-L-serine + 2-Oxoglutarate <=> 3-Phosphonooxypyruvate + L-Glutamate (R04173, EC 2.6.1.52). Catalysed by phosphoserine aminotransferase: BHD05_05600.
3-Phosphonooxypyruvate <=> 3-Phospho-D-glycerate. 3-Phospho-D-glycerate + NAD+ <=> 3-Phosphonooxypyruvate + NADH + H+ (R01513, EC 1.1.1.95). Catalysed by D-3-phosphoglycerate dehydrogenase / 2-oxoglutarate reductase: BHD05_14985.
(2R)-3-Sulfolactate <=> 3-Sulfopyruvate. (2R)-3-Sulfolactate + NAD+ <=> 3-Sulfopyruvate + NADH + H+ (R07136, EC 1.1.1.37). Catalysed by malate dehydrogenase: BHD05_05090.

Other genes on the map
BHD05_03365: cysteine synthase

Modules complete in this genome
Cysteine biosynthesis, serine => cysteine (M00021)
